Pyruvate metabolism

Organism: Plasmodium falciparum
Source: Reactome R-PFA-70268; GO: pyruvate biosynthetic process (GO:0042866)

Inferred computationally, by protein orthology, from the curated human pathway; names of forms and residue numbers follow that pathway's proteins.

Evidence (PubMed): 7273846, 2188967, 33808495

Part of: Aerobic respiration and respiratory electron transport

Steps in order:

(1) GLO1 dimer:2xZn2+ transforms MGXL and GSH to (R)-S-LGSH
GSH + MGXL => (R)-S-LGSH
Takes place in: cytosol
Enzyme or catalyst: GLO1 dimer:2xZn2+, lactoylglutathione lyase activity (EC 4.4.1.5)
Where:
  GSH = glutathionate(1-)
  MGXL = methylglyoxal
  (R)-S-LGSH = (R)-S-lactoylglutathionate(1-)
  GLO1 dimer:2xZn2+ = complex of 2 GLO1 (PF3D7_1113700), 2 Zn2+
Evidence (PubMed): 9705294
Followed by: step 2

(2) HAGH hydrolyses (R)-S-LGSH to GSH and LACT
(R)-S-LGSH + H2O => H+ + (2Fe-2S)(1+) + D-LACT
Takes place in: cytosol
Enzyme or catalyst: HAGH-2:2xZn2+, hydroxyacylglutathione hydrolase activity (EC 3.1.2.6)
Where:
  (2Fe-2S)(1+) = di-mu-sulfido-diiron(1+)
  D-LACT = (R)-lactate
  HAGH-2:2xZn2+ = complex of HAGH-2 (PF3D7_0406400), 2 Zn2+
Evidence (PubMed): 8550579, 10508780, 15117945

(3) Pyruvate kinase dephosphorylates PEP to PYR
H+ + PEP + ADP => ATP + PYR
Takes place in: cytosol
Enzyme or catalyst: pyruvate kinase tetramer, pyruvate kinase activity (active unit: pyruvate kinase monomer) (EC 2.7.1.40)
Activators (+): F1,6PP
Inhibited by: Ac-CoA | Homologues of PolyUb-PKM-1 | cAMP | ATP [nucleoplasm]
Where:
  PEP = phosphonatoenolpyruvate
  PYR = pyruvate
  pyruvate kinase tetramer = any of pyruvate kinase M1 complex, pyruvate kinase L complex
  pyruvate kinase M1 complex = complex of 4 Homologues of PKM-1, K+, Mg2+
  Homologues of PKM-1 = any of PKM-1 (PF3D7_0626800), PKM-1 (PF3D7_1037100)
  pyruvate kinase L complex = complex of K+, Mg2+, 4 PKLR-2 (PF3D7_0626800)
  Ac-CoA = acetyl-CoA(4-)
  Homologues of PolyUb-PKM-1 = any of PolyUb-PKM-1 (PF3D7_0626800), PolyUb-PKM-1 (PF3D7_1037100)
  PolyUb-PKM-1 (PF3D7_0626800): with ubiquitinylated lysine
  PolyUb-PKM-1 (PF3D7_1037100): with ubiquitinylated lysine
  cAMP = 3',5'-cyclic AMP(1-)
  F1,6PP = beta-D-fructofuranose 1,6-bisphosphate(4-)
Evidence (PubMed): 18191611, 1896471, 34383978, 11960989, 3126495, 15996096, 2040271, 15982340
Follows, from another pathway: Enolase dimers dehydrates 2PG (in Glycolysis)
Followed by: step 4

(4) VDAC1 transports PYR from cytosol to mitochondrial intermembrane space
PYR [cytosol] => PYR [mitochondrial intermembrane space]
Enzyme or catalyst: VDAC1 (PF3D7_1432100) [mitochondrial outer membrane], voltage-gated monoatomic anion channel activity
Inhibited by: NO [cytosol]
Where:
  NO = nitric oxide
Evidence (PubMed): 8726225, 35164499, 25748677, 34359907, 21156174

Members (5): PF3D7_0406400, PF3D7_0626800, PF3D7_1037100, PF3D7_1113700, PF3D7_1432100